One subsystem of Flavobacterium_frigidarium_S25_bc21__testmultiplegenomes.RAST.fbamodel (TheMEMOLab/SalmonMicrobialGenomeAtlas_SMGA), a genome-scale metabolic model of Flavobacterium frigidarium: 5 reactions and 6 genes.
The model file names no subsystems; reactions are grouped by the subsystem or pathway that their identifiers have in BiGG, VMH, KEGG or MetaCyc, so a group may be only a fragment of its pathway.

1. (S)-Malate:(acceptor) oxidoreductase, EC 1.1.5.4
   FAD + H+ + L-Malate ⇌ Oxaloacetate + FADH2  (cytosol_0)
   Genes: Flavobacterium_frigidarium_S25_bc21__testmultiplegenomes.RAST.CDS.2750

2. phosphate oxaloacetate carboxy lyase adding phosphatephosphoenolpyruvate forming, EC 4.1.1.31
   Phosphate + Oxaloacetate + H+ ⇌ H2O + CO2 + Phosphoenolpyruvate  (cytosol_0)
   Genes: Flavobacterium_frigidarium_S25_bc21__testmultiplegenomes.RAST.CDS.3313

3. Lactate NAD plus oxidoreductase, EC 1.1.1.28
   NAD + D-Lactate ⇌ NADH + Pyruvate + H+  (cytosol_0)
   Genes: Flavobacterium_frigidarium_S25_bc21__testmultiplegenomes.RAST.CDS.995

4. (S)-Malate:NADP+ oxidoreductase(oxaloacetate-decarboxylating), EC 1.1.1.40
   NADP + L-Malate → NADPH + CO2 + Pyruvate  (cytosol_0)
   Genes: Flavobacterium_frigidarium_S25_bc21__testmultiplegenomes.RAST.CDS.2146

5. (S)-lactaldehyde:NAD+ oxidoreductase, EC 1.2.1.-, 1.2.1.21, 1.2.1.22
   H2O + NAD + L-Lactaldehyde ⇌ NADH + 2 H+ + L-Lactate  (cytosol_0)
   Genes: Flavobacterium_frigidarium_S25_bc21__testmultiplegenomes.RAST.CDS.1795 or Flavobacterium_frigidarium_S25_bc21__testmultiplegenomes.RAST.CDS.254

Genes: Flavobacterium_frigidarium_S25_bc21__testmultiplegenomes.RAST.CDS.2750, Flavobacterium_frigidarium_S25_bc21__testmultiplegenomes.RAST.CDS.3313, Flavobacterium_frigidarium_S25_bc21__testmultiplegenomes.RAST.CDS.995, Flavobacterium_frigidarium_S25_bc21__testmultiplegenomes.RAST.CDS.2146, Flavobacterium_frigidarium_S25_bc21__testmultiplegenomes.RAST.CDS.1795, Flavobacterium_frigidarium_S25_bc21__testmultiplegenomes.RAST.CDS.254

Subsystem: Pyruvate metabolism